# External stimuli response > light > UV-A/blue light > cryptochrome-mediated photoperception > bHLH-XII-class regulatory cryptochrome-binding protein

Organism: Physcomitrium patens
Source: MapMan bin assignment (MapMan store resource 542)

Genes assigned to this bin (14):
pp3c10_16180v3.1, pp3c14_24020v3.1, pp3c14_24040v3.1, pp3c14_24070v3.1, pp3c16_7710v3.1, pp3c17_23070v3.1, pp3c1_33270v3.1, pp3c20_590v3.1, pp3c27_400v3.1, pp3c2_2660v3.1, pp3c2_620v3.1, pp3c3_19160v3.1, pp3c5_18850v3.1, pp3c6_9520v3.1

Identifier: 26.1.2.1.3
Parent bin: External stimuli response > light > UV-A/blue light > cryptochrome-mediated photoperception
